Organism: Coprobacter fastidiosus JCM 33896, genome GCF_030296935.1 (Bacteroidota); 2 of 37 orthologous groups of one pathway present.

- MltE, Lytic murein transglycosylase or regulatory protein (may contain LysM/invasin domain), includes type III secretion system proteins IagB/IpgF/YsaH (COG0741): QUE35_RS10045 (WP_022601167.1, 533 aa)
- YopM, Type III secretion system effector YopM, contains leucine-rich repeats (COG4886): QUE35_RS02300 (WP_009317068.1, 352 aa), QUE35_RS10980 (WP_022600869.1, 211 aa), QUE35_RS12575 (WP_122329734.1, 787 aa)
Not found in this genome: FlgN (COG3418), LcrH (COG6021), LcrQ (COG6030), SctA (COG6009), SctB (COG6010), SctD (COG6011), SctE (COG5613), SctF (COG6012), SctG (COG3126), SctI (COG6013), SctJ (COG4669), SctK (COG6014), SctL (COG1317), SctN (COG1157), SctO (COG6015), SctP (COG6016), SctQ (COG1886), SctR (COG4790), SctS (COG4794), SctT (COG4791), SctU (COG4792), SctV (COG4789), SctW (COG6017), SycN (COG6023), TyeA (COG6024), YlqH (COG2257), YopE (COG6025), YopH (COG5599), YopP (COG6026), YopR (COG6028), YopT (COG6029), YscB (COG6020), YscE (COG6019), YscG (COG6018), YscX (COG6022)

Pathway or system: Type III secretion system.
